Wighteone and luteone biosynthesis

Organism: Daucus carota
Source: Plant Reactome R-DCA-1119472; GO: flavonoid phytoalexin biosynthetic process (GO:0009716)

Inferred computationally, by protein orthology, from the curated rice pathway; names of forms and residue numbers follow that pathway's proteins.

Part of: Secondary metabolism

Steps, following the curated links (steps without a link are placed after those that make their inputs):

Step 1: genistein+dimethylallyl-PP->lupiwighteone+diphosphate
Reaction: genistein + DMAPP => lupiwighteone + PPi
Takes place in: cytosol
Where:
  DMAPP = prenyl diphosphate
Followed by: step 2, step 3

Step 2: genistein+dimethylallyl-PP->isowighteone+diphosphate
Reaction: genistein + DMAPP => isowighteone + PPi
Takes place in: cytosol
Followed by: step 3

Step 3: genistein+dimethylallyl-PP->wighteone+diphosphate
Reaction: genistein + DMAPP => wighteone + PPi
Takes place in: cytosol

Step 4: 2'-hydroxygenistein+dimethylallyl-PP->luteone+diphosphate
Reaction: 2'-hydroxygenistein + DMAPP => luteone + PPi
Takes place in: cytosol

Step 5: 2'-hydroxygenistein+dimethylallyl-PP->phaseoluteone+diphosphate
Reaction: 2'-hydroxygenistein + DMAPP => phaseoluteone + PPi
Takes place in: cytosol